Organism: Solanum tuberosum
Source: MapMan bin assignment (PLAZA 5.0)

Genes assigned to this bin (1):
- LOC102590324 (WD repeat-containing protein 74)

MapMan bin: Protein biosynthesis > ribosome biogenesis > large ribosomal subunit (LSU) > LSU processome > pre-60S ribosomal subunit nuclear assembly > assembly factor (NSA1)
Identifier: 17.1.2.2.1.3
Parent bin: Protein biosynthesis > ribosome biogenesis > large ribosomal subunit (LSU) > LSU processome > pre-60S ribosomal subunit nuclear assembly
